Organism: Helianthus annuus
Source: MapMan bin assignment (PLAZA 5.0)

Genes assigned to this bin (7):
HanXRQChr07g0190831, HanXRQChr10g0316991, HanXRQChr12g0355431, HanXRQChr06g0165501, HanXRQChr13g0415371, HanXRQChr03g0083401, HanXRQChr17g0534881

MapMan bin: Carbohydrate metabolism > nucleotide sugar biosynthesis > UDP-D-glucose 4-epimerase
Identifier: 3.13.8
Parent bin: Carbohydrate metabolism > nucleotide sugar biosynthesis
